Acetyl-CoA biosynthesis in Lutibacter flavus

Class: Metabolic intermediate biosynthesis. Proteins placed by automatic annotation (unreviewed entries).

Sub-pathway: acetyl-CoA from acetate
Step 1 of 2: acetate kinase (EC 2.7.2.1). Genes: ackA (SAMN04488111_0450, A0A238VIS4)
  acetate + ATP = acetyl phosphate + ADP [RHEA:11352]
Step 2 of 2: phosphate acetyltransferase (EC 2.3.1.8). Genes: SAMN04488111_0449 (A0A238VGR9)
  acetyl-CoA + phosphate = acetyl phosphate + CoA [RHEA:19521]
